# Citrate cycle (TCA cycle) - Ruania alkalisoli
KEGG pathway halt00020
Organism: Ruania alkalisoli (Prokaryotes > Bacteria > Actinomycetota > Ruania)
The steps and any description are KEGG's general ones. This genome's genes are matched to them by orthology.
Class: Metabolism > Carbohydrate metabolism

The citrate cycle (TCA cycle, Krebs cycle) is an important aerobic pathway for the final steps of the oxidation of carbohydrates and fatty acids. The cycle starts with acetyl-CoA, the activated form of acetate, derived from glycolysis and pyruvate oxidation for carbohydrates and from beta oxidation of fatty acids. The two-carbon acetyl group in acetyl-CoA is transferred to the four-carbon compound of oxaloacetate to form the six-carbon compound of citrate. In a series of reactions two carbons in citrate are oxidized to CO2 and the reaction pathway supplies NADH for use in the oxidative phosphorylation and other metabolic processes. The pathway also supplies important precursor metabolites including 2-oxoglutarate. At the end of the cycle the remaining four-carbon part is transformed back to oxaloacetate. According to the genome sequence data, many organisms seem to lack genes for the full cycle, but contain genes for specific segments.

[Citrate cycle (TCA cycle, Krebs cycle) (module M00009, complete in this genome)]
1) Acetyl-CoA + Oxaloacetate <=> Citrate. Citrate + CoA <=> Acetyl-CoA + H2O + Oxaloacetate (R00351, EC 2.3.3.1). Catalysed by citrate synthase: IM660_14420, IM660_04310.
2) Citrate <=> Isocitrate. Citrate <=> cis-Aconitate + H2O (R01325, EC 4.2.1.3). Catalysed by aconitate hydratase: acnA (IM660_10200). Then: Isocitrate <=> cis-Aconitate + H2O (R01900, EC 4.2.1.3). Catalysed by aconitate hydratase: acnA. Alternatively: Citrate <=> Isocitrate (R01324, EC 4.2.1.3). Catalysed by aconitate hydratase: acnA.
3) Isocitrate => 2-Oxoglutarate. Isocitrate + NADP+ <=> Oxalosuccinate + NADPH + H+ (R01899, EC 1.1.1.42). Catalysed by isocitrate dehydrogenase: IM660_14485. Then: Oxalosuccinate <=> 2-Oxoglutarate + CO2 (R00268, EC 1.1.1.42). Catalysed by isocitrate dehydrogenase: IM660_14485. Alternatively: Isocitrate + NADP+ <=> 2-Oxoglutarate + CO2 + NADPH + H+ (R00267, EC 1.1.1.42). Catalysed by isocitrate dehydrogenase: IM660_14485.
4) 2-Oxoglutarate + Enzyme N6-(lipoyl)lysine => [Dihydrolipoyllysine-residue succinyltransferase] S-succinyldihydrolipoyllysine. 2-Oxoglutarate + Thiamin diphosphate <=> 3-Carboxy-1-hydroxypropyl-ThPP + CO2 (R00621, EC 1.2.4.2). Catalysed by multifunctional 2-oxoglutarate metabolism enzyme: IM660_13480. Then: 3-Carboxy-1-hydroxypropyl-ThPP + Enzyme N6-(lipoyl)lysine <=> [Dihydrolipoyllysine-residue succinyltransferase] S-succinyldihydrolipoyllysine + Thiamin diphosphate (R03316, EC 1.2.4.2). Catalysed by multifunctional 2-oxoglutarate metabolism enzyme: IM660_13480. Alternatively: 2-Oxoglutarate + Enzyme N6-(lipoyl)lysine <=> [Dihydrolipoyllysine-residue succinyltransferase] S-succinyldihydrolipoyllysine + CO2 (R01700, EC 1.2.4.2). Catalysed by multifunctional 2-oxoglutarate metabolism enzyme: IM660_13480.
5) [Dihydrolipoyllysine-residue succinyltransferase] S-succinyldihydrolipoyllysine <=> Succinyl-CoA + Enzyme N6-(dihydrolipoyl)lysine. Succinyl-CoA + Enzyme N6-(dihydrolipoyl)lysine <=> CoA + [Dihydrolipoyllysine-residue succinyltransferase] S-succinyldihydrolipoyllysine (R02570, EC 2.3.1.61). Catalysed by multifunctional 2-oxoglutarate metabolism enzyme: IM660_13480.
6) Enzyme N6-(dihydrolipoyl)lysine <=> Enzyme N6-(lipoyl)lysine. Enzyme N6-(dihydrolipoyl)lysine + NAD+ <=> Enzyme N6-(lipoyl)lysine + NADH + H+ (R07618, EC 1.8.1.4). Catalysed by dihydrolipoyl dehydrogenase: lpdA (IM660_18980), lpdA (IM660_10555).
7) Succinyl-CoA <=> Succinate. ATP + Succinate + CoA <=> ADP + Orthophosphate + Succinyl-CoA (R00405, EC 6.2.1.5). Catalysed by succinyl-CoA synthetase alpha subunit: sucD (IM660_05375); succinyl-CoA synthetase beta subunit: sucC (IM660_05370).
8) Succinate <=> Fumarate. Quinone + Succinate <=> Hydroquinone + Fumarate (R02164, EC 1.3.5.1). Catalysed by succinate dehydrogenase flavoprotein subunit: IM660_16020, IM660_13545; succinate dehydrogenase iron-sulfur subunit: IM660_13540; succinate dehydrogenase cytochrome b subunit: IM660_13550.
9) Fumarate <=> (S)-Malate. (S)-Malate <=> Fumarate + H2O (R01082, EC 4.2.1.2). Catalysed by fumarate hydratase, class II: IM660_05235.
10) (S)-Malate <=> Oxaloacetate. (S)-Malate + NAD+ <=> Oxaloacetate + NADH + H+ (R00342, EC 1.1.1.37). Catalysed by malate dehydrogenase: IM660_05415.

[Pyruvate oxidation, pyruvate => acetyl-CoA (module M00307, complete in this genome)]
1) Pyruvate + Thiamin diphosphate => 2-(alpha-Hydroxyethyl)thiamine diphosphate. Pyruvate + Thiamin diphosphate <=> 2-(alpha-Hydroxyethyl)thiamine diphosphate + CO2 (R00014, EC 1.2.4.1). Catalysed by pyruvate dehydrogenase E1 component: aceE (IM660_10770).
2) 2-(alpha-Hydroxyethyl)thiamine diphosphate + Enzyme N6-(lipoyl)lysine <=> [Dihydrolipoyllysine-residue acetyltransferase] S-acetyldihydrolipoyllysine + Thiamin diphosphate (R03270, EC 1.2.4.1). Catalysed by pyruvate dehydrogenase E1 component: aceE.
3) [Dihydrolipoyllysine-residue acetyltransferase] S-acetyldihydrolipoyllysine <=> Acetyl-CoA + Enzyme N6-(dihydrolipoyl)lysine. Acetyl-CoA + Enzyme N6-(dihydrolipoyl)lysine <=> CoA + [Dihydrolipoyllysine-residue acetyltransferase] S-acetyldihydrolipoyllysine (R02569, EC 2.3.1.12). Catalysed by pyruvate dehydrogenase E2 component (dihydrolipoyllysine-residue acetyltransferase): sucB (IM660_10560).
* Alternative to steps 1-3: Pyruvate => Acetyl-CoA. Pyruvate + CoA + NAD+ <=> Acetyl-CoA + CO2 + NADH + H+ (R00209, EC 1.2.1.104). Catalysed by pyruvate dehydrogenase E1 component: aceE; dihydrolipoyl dehydrogenase: lpdA; pyruvate dehydrogenase E2 component (dihydrolipoyllysine-residue acetyltransferase): sucB.
4) Enzyme N6-(dihydrolipoyl)lysine <=> Enzyme N6-(lipoyl)lysine. Reaction R07618 (lpdA), as in step 6 of module M00009.

[Further reactions]
* Oxaloacetate => Phosphoenolpyruvate. GTP + Oxaloacetate <=> GDP + Phosphoenolpyruvate + CO2 (R00431, EC 4.1.1.32). Catalysed by phosphoenolpyruvate carboxykinase (GTP): IM660_11290.
* Oxaloacetate => Phosphoenolpyruvate. ITP + Oxaloacetate <=> IDP + Phosphoenolpyruvate + CO2 (R00726, EC 4.1.1.32). Catalysed by phosphoenolpyruvate carboxykinase (GTP): IM660_11290.

[Compounds on the reference map, across all species]
Pyruvate; Acetyl-CoA; 2-Oxoglutarate; Oxaloacetate; Succinate; Thiamin diphosphate; Phosphoenolpyruvate; Succinyl-CoA; Fumarate; (S)-Malate; Citrate; Isocitrate; cis-Aconitate; 2-(alpha-Hydroxyethyl)thiamine diphosphate; Oxalosuccinate; 3-Carboxy-1-hydroxypropyl-ThPP; Enzyme N6-(lipoyl)lysine; Enzyme N6-(dihydrolipoyl)lysine; [Dihydrolipoyllysine-residue succinyltransferase] S-succinyldihydrolipoyllysine; [Dihydrolipoyllysine-residue acetyltransferase] S-acetyldihydrolipoyllysine

[Modules complete in this genome]
* Citrate cycle, first carbon oxidation, oxaloacetate => 2-oxoglutarate (M00010)
* Citrate cycle, second carbon oxidation, 2-oxoglutarate => oxaloacetate (M00011)
* Gluconeogenesis, oxaloacetate => fructose-6P (M00003)
* Citrate cycle (TCA cycle, Krebs cycle) (M00009)
* Pyruvate oxidation, pyruvate => acetyl-CoA (M00307)
* Methylcitrate cycle (M00982)

[Related pathways]
* Glycolysis / Gluconeogenesis; Ascorbate and aldarate metabolism; Fatty acid biosynthesis; Fatty acid degradation; Oxidative phosphorylation; Arginine biosynthesis; Alanine, aspartate and glutamate metabolism; Valine, leucine and isoleucine degradation; Tyrosine metabolism; D-Amino acid metabolism; Glyoxylate and dicarboxylate metabolism
